CDP-diacylglycerol biosynthesis in Psychrobacillus vulpis

Class: Phospholipid metabolism. Proteins placed by automatic annotation (unreviewed entries).

Sub-pathway: CDP-diacylglycerol from sn-glycerol 3-phosphate
Step 3 of 3: phosphatidate cytidylyltransferase (EC 2.7.7.41). Genes: FG384_04990 (A0A544TU29)
  a 1,2-diacyl-sn-glycero-3-phosphate + CTP + H(+) = a CDP-1,2-diacyl-sn-glycerol + diphosphate [RHEA:16229]
